Clusters of the STRING functional association network
Organism: Drosophila melanogaster
Each line gives the genes, then the name.

TTLL15, TTLL5, CG31019, TTLL12, TTLL4A -> Tubulin-tyrosine ligase family
CG13501, ppk3, CG32147, CG13972, CG13193 -> Mixed, incl. Omega peptidase activity, and GM2-AP, lipid-recognition domain superfamily
CG33252, CG14823, CG31230, CG34021, CG34029, CG34181, CG34204, CG34230, CG34274, CG34292, ddbt, CG12426, CG42493, CG42535, CG42570, CG42579, CG42591, CG34049, CG42650, CG32811, CG42710, CG43058, CG43062, CG43068, CG43069, CG43075, CG43077, CG43121, CG43098, CG43136, CG34289, CG42523, CG42841, CG34286, Jwa -> Mostly uncharacterized, incl. Protein of unknown function DUF4818, and PRA1 family protein
CG34204, CG12426, CG42493, CG42535, CG42570, CG42579, CG42591, CG42650, CG32811, CG42710, CG43058, CG43062, CG43068, CG43069, CG43075, CG43077, CG43121, CG43098, CG43136, CG42523, CG42841 -> Mostly uncharacterized, incl. Ubiquitin-2 like Rad60 SUMO-like, and E3 ubiquitin-protein ligase RNF4-like
CG34204, CG42535, CG42570, CG42650, CG42710, CG43058, CG43062, CG43069, CG43075, CG43077, CG43121, CG43136, CG42523, CG42841 -> Mostly uncharacterized, incl. Ubiquitin-2 like Rad60 SUMO-like, and E3 ubiquitin-protein ligase RNF4-like
CG42535, CG43058, CG43062, CG43069, CG43077, CG43121, CG42523, CG42841 -> Mixed, incl. Ubiquitin-2 like Rad60 SUMO-like, and E3 ubiquitin-protein ligase RNF4-like
CG34204, CG42570, CG42650, CG42710, CG43075, CG43136 -> Mixed, incl. Protein of unknown function DUF4790, and Protein of unknown function DUF4818
CG14823, CG31230, CG34021, CG34230, CG34274, CG34292, ddbt, CG34049, CG34286, Jwa -> Mixed, incl. PRA1 family protein, and Tetratricopeptide repeat protein 12
CG31230, CG34021, CG34274, CG34292, CG34049 -> Mixed, incl. Tetratricopeptide repeat protein 12, and Allergen V5/Tpx-1-related, conserved site
CG2260, CG7275, CG12301, CG13097, l(3)07882 -> Mixed, incl. Noc4p-Nop14p complex, and Mpp10 complex
CG3847, CG15877, CG12093, CG6299, CG6294, CG7328, Prps, CG15631, CG32440, CG5418, scpr-A, scpr-B, hmw, CG2246, CG4282, CG4294, CG42534, CG42699, CG14797, CG30389, CG7668, rgn, CG9855, Svil, scpr-C -> Mixed, incl. Ribose-phosphate pyrophosphokinase, and Venom allergen 3, insect
CG15877, CG12093, CG6299, CG6294, CG15631, CG32440, hmw, CG42534, CG42699, CG14797, CG7668, rgn, CG9855, Svil -> Mostly uncharacterized, incl. Villin headpiece domain, and Glycolipid transfer protein (GLTP)
CG15631, hmw, CG42534, CG7668, CG9855 -> Mixed, incl. Hemingway/CFA97, and The RING-variant domain is a C4HC3 zinc-finger like motif found in a number of cellular and viral proteins. Some of these proteins have been shown both in vivo and in vitro to have ubiquitin E3 ligase activity.
CG15877, CG32440, CG42699, rgn, Svil -> Mixed, incl. Villin headpiece domain, and Axonemal microtubule
CG7328, Prps, scpr-A, CG2246, CG4282, scpr-C -> Mixed, incl. Ribose-phosphate pyrophosphokinase, and Ketohexokinase
CG14880, CG15549, CG34167, CG34175, CG34210 -> Mixed, incl. Chitin-binding domain type 2
Pgam5, Crtp, CG13581, Ssl, CG13590, CG13589, Pgam5-2, CG5676, Keap1, CkIIbeta2, CkIIbeta, Ste:CG33236, Ste:CG33237, Ste:CG33238, Ste:CG33239, Ste:CG33240, Ste:CG33241, Ste:CG33242, Ste:CG33243, Ste:CG33244, Ste:CG33245, Ste:CG33246, Ste:CG33247, SteXh:CG42398, Ir60d, CG40635, CG12511, Ste12DOR, CG13579, cnc, maf-S, CG45069, CkIIalpha, zda -> Protein kinase CK2 complex, and FUN14 family
Pgam5, Pgam5-2, CG5676, Keap1, CkIIbeta2, CkIIbeta, Ste:CG33236, Ste:CG33237, Ste:CG33238, Ste:CG33239, Ste:CG33240, Ste:CG33241, Ste:CG33242, Ste:CG33243, Ste:CG33244, Ste:CG33245, Ste:CG33246, Ste:CG33247, SteXh:CG42398, CG40635, CG12511, Ste12DOR, cnc, maf-S, CkIIalpha, zda -> Protein kinase CK2 complex, and FUN14 family
CkIIbeta2, CkIIbeta, Ste:CG33236, Ste:CG33237, Ste:CG33238, Ste:CG33239, Ste:CG33240, Ste:CG33241, Ste:CG33242, Ste:CG33243, Ste:CG33244, Ste:CG33245, Ste:CG33246, Ste:CG33247, CkIIalpha -> Regulation of protein serine/threonine phosphatase activity
CkIIbeta, Ste:CG33237, Ste:CG33238, Ste:CG33240, Ste:CG33241, Ste:CG33242, Ste:CG33243, Ste:CG33246, Ste:CG33247, CkIIalpha -> Regulation of protein serine/threonine phosphatase activity
CkIIbeta, Ste:CG33237, Ste:CG33242, Ste:CG33246, CkIIalpha -> Casein kinase II subunit beta-like
Pgam5, Pgam5-2, CG5676, Keap1, CG12511, cnc, maf-S, zda -> Mixed, incl. FUN14 family, and Basic leucine zipper domain, Maf-type
dbe, Aatf, l(2)34Fd, wcd, CG11030 -> Mixed, incl. NUC153 domain, and Sas10/Utp3/C1D
Crtp, CG13581, Ssl, CG13590, CG13589, Ir60d, CG13579, CG45069 -> Mixed, incl. Corazonin receptor activity, and Repeats found in several Drosophila proteins.
CG4021, qkr58E-1, CG3927, lark, CG14370, CG14369, CG31337, CG10841, CG7903, Ptpmeg2, CG8490, CG6701, qkr54B, CG9902, qkr58E-2, qkr58E-3, CG45063, nsr, mkg-p -> Mixed, incl. PTK6 Regulates Proteins Involved in RNA Processing, and RNA uridylyltransferase activity
CG4021, qkr58E-1, CG3927, lark, CG7903, Ptpmeg2, CG8490, CG6701, qkr54B, CG9902, qkr58E-2, qkr58E-3, CG45063, mkg-p -> Mixed, incl. PTK6 Regulates Proteins Involved in RNA Processing, and RNA uridylyltransferase activity
Ptpmeg2, CG8490, CG9902, CG45063, mkg-p -> Mixed, incl. RNA uridylyltransferase activity, and Cation transporter/ATPase, N-terminus
CG7903, CG6701, qkr54B, qkr58E-2, qkr58E-3 -> PTK6 Regulates Proteins Involved in RNA Processing, and Helicase MOV-10/SDE3, DEXXQ/H-box helicase domain
CG14370, CG14369, CG31337, CG10841, nsr -> Mixed, incl. Regulatory CLIP domain of proteinases, and PTK6 Regulates Proteins Involved in RNA Processing
Mtch, Slc25A46a, Rim2, MME1, CG31819, CG9399, CG9396, CG16790, GC2, CG7943, Sln, Tpc2, enc, GC1, Mpc1, Shawn, mst -> Mitochondrial pyruvate carrier, and Mitochondrial carrier protein
Mtch, Slc25A46a, Rim2, MME1, CG31819, GC2, CG7943, Tpc2, enc, GC1, Shawn, mst -> Mitochondrial carrier protein, and SUZ domain
Mtch, Slc25A46a, Rim2, CG7943, Shawn -> Mixed, incl. NAD transport, and Mitochondrial membrane fission
GC2, Tpc2, enc, GC1, mst -> Malate-aspartate shuttle, and SUZ domain
CG9399, CG9396, CG16790, Sln, Mpc1 -> Mitochondrial pyruvate carrier, and Cyclic phosphodiesterase
CG13359, CG11756, CG2209, CG9072, CG12395, CG14000, CG16852, CG10298, CG8031, CG5902, CG17048 -> Mostly uncharacterized, incl. Tubulin binding cofactor A, and CH-like domain in sperm protein
CG13359, CG11756, CG9072, CG10298, CG8031, CG5902 -> Mixed, incl. Tubulin binding cofactor A, and Phosphatidylethanolamine-binding, conserved site
CG2209, CG12395, CG14000, CG16852, CG17048 -> Mixed, incl. CH-like domain in sperm protein, and Zinc finger, RING-type, conserved site
CG3527, Sas10, CG1789, Bka, CG11920, CG4866 -> Mixed, incl. Mpp10 complex, and rRNA-processing protein Fcf1/Utp23
CG15651, hbn, CG6758, CG1806, dah, CG32536, rt, CG5087, CG5194, CG5280, CG14402, Scgbeta, CG15080, Syn2, OSCP1, Rhp, CG33704, CG34115, Dys, Dyb, CG34038, CG15649, CG32221, Dg, CG5928, CG3085, Scgalpha, alpha-Catr, CG10543, Syn1, tw, lms, CG31636, CG4911, Scgdelta, CG15650 -> Mixed, incl. Glycoprotein complex, and Mannose type O-glycan biosynthesis
CG15651, CG1806, rt, CG14402, Scgbeta, Syn2, OSCP1, Dys, Dyb, Dg, CG3085, Scgalpha, Syn1, tw, lms, Scgdelta -> Glycoprotein complex, and Mannose type O-glycan biosynthesis
